Phospholipid metabolism in Rhodnius prolixus

Class: Lipid metabolism. Proteins placed by automatic annotation (unreviewed entries).

Other members. Genes: R4G7P3, RPRC003204 (T1HGN1)
